# Nutrient uptake > nitrogen assimilation > nitrate uptake system > nitrate-CPK-NLP signalling network > transcription factor (NLP6/7)

Organism: Secale cereale
Source: MapMan bin assignment (PLAZA 5.0)

Genes assigned to this bin (1):
- GWHGASIY014544

Identifier: 25.1.2.4.2
Parent bin: Nutrient uptake > nitrogen assimilation > nitrate uptake system > nitrate-CPK-NLP signalling network
